Riboflavin metabolism in Phascolarctos cinereus
Subsystem of 38626 (GEMsforTrophicLevels), a genome-scale metabolic model of Phascolarctos cinereus. It holds 6 reactions and 12 genes.

reaction | equation | compartment | EC | gene rule | PMID
HMR_6509 | FAD + H2O → AMP + FMN + 2 H+ | cytosol | 3.6.1.9, 3.6.1.18 | ENPP3 or ENPP1 | 11579996, 11946484, 1315502, 5636362, 8881717, 9211338
HMR_6507 | FMN + H2O → Pi + riboflavin | cytosol | 3.1.3.2 | ACP4 or ACP6 or ACP7 or ACP5 or ACP3 or PXYLP1 or ACP1 | 12623014, 14630025
HMR_6506 | ATP + riboflavin → ADP + FMN + H+ | cytosol | 2.7.1.26 | LOC110223166 | 12623014, 14630025
HMR_6508 | ATP + FMN + H+ → FAD + PPi | cytosol | 2.7.7.2 | FLAD1 | 16643857, 2157358, 6298797
HMR_6510 | FAD + H+ + NADH → FADH2 + NAD+ | cytosol | 1.5.1.38 | - | 10620517
HMR_6511 | FAD + H+ + NADPH → FADH2 + NADP+ | cytosol | 1.5.1.30 | ENSPCIG00000020976 | 10620517